Fatty Acid Metabolism in Spirosoma luteum DSM 19990
Subsystem of EMBL GEMs Spirosoma luteum DSM 19990, a genome-scale metabolic model of Spirosoma luteum DSM 19990. It holds 3 reactions.
The model file names no subsystems; reactions are grouped by the subsystem or pathway that their identifiers have in BiGG, VMH, KEGG or MetaCyc, so a group may be only a fragment of its pathway.

1. PLCD
   H2O + Phosphatidyl 1D myo inositol → 1,2-Diacyl-sn-glycerol (dihexadecanoyl, n-C16:0) + H+ + 1D-myo-Inositol 1-phosphate  (cytosol)

2. PLIPA1E160, EC 3.1.1.32
   H2O + Phosphatidylethanolamine (dihexadecanoyl, n-C16:0) → 2-Acyl-sn-glycero-3-phosphoethanolamine (n-C16:0) + H+ + Hexadecanoate (n-C16:0)  (cytosol)

3. PLIPA1E180, EC 3.1.1.32
   H2O + Phosphatidylethanolamine (dioctadecanoyl, n-C18:0) → 2-Acyl-sn-glycero-3-phosphoethanolamine (n-C18:0) + H+ + Octadecanoate (n-C18:0)  (cytosol)